Organism: [Clostridium] aminophilum. Proteins placed by automatic annotation (unreviewed entries).

Sub-pathway: sn-glycerol 3-phosphate from glycerol
Step 1 of 1: glycerol kinase (EC 2.7.1.30). Genes: glpK (SAMN04487771_102231, A0A1I0F110)
  glycerol + ATP = sn-glycerol 3-phosphate + ADP + H(+) [RHEA:21644]

Pathway: glycerol degradation via glycerol kinase pathway (polyol metabolism) in [Clostridium] aminophilum.
